# Teichoic acid biosynthesis - Leadbetterella byssophila
KEGG pathway lby00552
Organism: Leadbetterella byssophila (Prokaryotes > Bacteria > Bacteroidota > Leadbetterella)
Genes are placed on KEGG's reference pathway by orthology. The organism may not use every step.
Class: Metabolism > Glycan biosynthesis and metabolism

Teichoic acids (TAs) are a class of cell surface glycopolymers found in the cell wall of Gram-positive bacteria. They are anionic polymers consisting of glycerol phosphate (GroP) or ribitol phosphate (RboP) repeat units linked by phosphodiester bonds. There are two types of teichoic acids: wall teichoic acid (WTA), which is attached to peptidoglycan by a disaccharide linkage unit, and lipoteichoic acid (LTA), which is attached to the plasma membrane by the Glc-DAG anchor. The repat units of both WTA and LTA may further be modified by glycosyl residues and/or D-alanine esters, generating structural variations.

Reactions:
* di-trans,poly-cis-Undecaprenyl diphosphate => di-trans,poly-cis-Undecaprenyl phosphate. di-trans,poly-cis-Undecaprenyl diphosphate + H2O <=> di-trans,poly-cis-Undecaprenyl phosphate + Orthophosphate (R05627, EC 3.6.1.27). Catalysed by undecaprenyl-diphosphatase: Lbys_0061; undecaprenyl-diphosphatase: Lbys_0318.
* UDP-N-acetyl-D-glucosamine + di-trans,poly-cis-Undecaprenyl phosphate => N-Acetyl-alpha-D-glucosaminyl-diphospho-ditrans,octacis-undecaprenol. UDP-N-acetyl-D-glucosamine + di-trans,poly-cis-Undecaprenyl phosphate <=> N-Acetyl-alpha-D-glucosaminyl-diphospho-ditrans,octacis-undecaprenol + UMP (R12859, EC 2.7.8.33). Catalysed by UDP-GlcNAc:undecaprenyl-phosphate/decaprenyl-phosphate GlcNAc-1-phosphate transferase: Lbys_1214.
